Glycolate biosynthesis in Vibrio ordalii FS-238

Class: Organic acid metabolism. Proteins placed by automatic annotation (unreviewed entries).

Sub-pathway: glycolate from 2-phosphoglycolate
Step 1 of 1: phosphoglycolate phosphatase (EC 3.1.3.18). Genes: A1QS_01340 (A0A853R9G1)
  2-phosphoglycolate + H2O = glycolate + phosphate [RHEA:14369]
